# D-Amino acid metabolism - Beta vulgaris (sugar beet)
KEGG pathway bvg00470
Organism: Beta vulgaris (sugar beet) (Eukaryotes > Plants > Eudicots > Goosefoot family)
Projected from a reference pathway through KEGG orthologs, so not all of it need apply to this organism.
Class: Metabolism > Metabolism of other amino acids

Reactions:
* L-Serine <=> D-Serine (R00589, EC 5.1.1.18). Catalysed by serine racemase: LOC104892291 (104892291).
* D-Cysteine => Pyruvate. D-Cysteine + H2O <=> Hydrogen sulfide + Ammonia + Pyruvate (R01874, EC 4.4.1.15). Catalysed by D-cysteine desulfhydrase: 104901188, 104897222.
* LL-2,6-Diaminoheptanedioate <=> meso-2,6-Diaminoheptanedioate (R02735, EC 5.1.1.7). Catalysed by diaminopimelate epimerase: LOC104887492 (104887492).
* meso-2,6-Diaminoheptanedioate => L-Lysine. meso-2,6-Diaminoheptanedioate <=> L-Lysine + CO2 (R00451, EC 4.1.1.20). Catalysed by diaminopimelate decarboxylase: 104904321.
